L-arginine biosynthesis in Xylanibacter ruminicola 23

Class: Amino-acid biosynthesis. Proteins placed by automatic annotation (unreviewed entries).

Sub-pathway: L-arginine from L-ornithine and carbamoyl phosphate
Step 3 of 3: argininosuccinate lyase (EC 4.3.2.1). Genes: argH (PRU_2393, D5EVZ1)
  2-(N(omega)-L-arginino)succinate = fumarate + L-arginine [RHEA:24020]

Sub-pathway: N(2)-acetyl-L-ornithine from L-glutamate
Step 2 of 4: acetylglutamate kinase (EC 2.7.2.8). Genes: argB (PRU_2621, D5EXC6)
  N-acetyl-L-glutamate + ATP = N-acetyl-L-glutamyl 5-phosphate + ADP [RHEA:14629]
Step 3 of 4: N-acetyl-gamma-glutamyl-phosphate reductase (EC 1.2.1.38). Genes: argC (PRU_2200, D5EV23)
  N-acetyl-L-glutamate 5-semialdehyde + phosphate + NADP(+) = N-acetyl-L-glutamyl 5-phosphate + NADPH + H(+) [RHEA:21588]

Not placed at a step:
Member: N-succinylornithine carbamoyltransferase (EC 2.1.3.11). Genes: argF' (PRU_2210, D5EV33)
  N(2)-succinyl-L-ornithine + carbamoyl phosphate = N(2)-succinyl-L-citrulline + phosphate + H(+) [RHEA:25884]
Other members. Genes: argR (PRU_2197, D5EV20), argG (PRU_2199, D5EV22)
